Organism: Fragaria vesca
Source: MapMan bin assignment (PLAZA 5.0)

Genes assigned to this bin (1):
- FvH4_4g27310

MapMan bin: Protein biosynthesis > organelle machinery > plastidial ribosome > large ribosomal subunit proteome > component psRPL15
Identifier: 17.7.2.1.13
Parent bin: Protein biosynthesis > organelle machinery > plastidial ribosome > large ribosomal subunit proteome
